Tricarboxylic acid cycle in Spelaeicoccus albus

Class: Carbohydrate metabolism. Proteins placed by automatic annotation (unreviewed entries).

Sub-pathway: succinyl-CoA from 2-oxoglutarate (dehydrogenase route)
Step 1 of 1: dihydrolipoyllysine-residue succinyltransferase (EC 2.3.1.61); oxoglutarate dehydrogenase (succinyl-transferring) (EC 1.2.4.2). Genes: BJY26_002432 (A0A7Z0D3D0)
  N(6)-[(R)-dihydrolipoyl]-L-lysyl-[protein] + succinyl-CoA = N(6)-[(R)-S(8)-succinyldihydrolipoyl]-L-lysyl-[protein] + CoA [RHEA:15213]
  N(6)-[(R)-lipoyl]-L-lysyl-[protein] + 2-oxoglutarate + H(+) = N(6)-[(R)-S(8)-succinyldihydrolipoyl]-L-lysyl-[protein] + CO2 [RHEA:12188]

Sub-pathway: succinate from succinyl-CoA (ligase route)
Step 1 of 1: succinate--CoA ligase (ADP-forming) (EC 6.2.1.5); succinate--CoA ligase (GDP-forming) (EC 6.2.1.4). Genes: sucD (BJY26_001860, A0A7Z0D2A2), sucC (BJY26_001859, A0A7Z0D2C8)
  succinate + ATP + CoA = succinyl-CoA + ADP + phosphate [RHEA:17661]
  GTP + succinate + CoA = succinyl-CoA + GDP + phosphate [RHEA:22120]

Sub-pathway: fumarate from succinate (eukaryal route)
Step 1 of 1: succinate dehydrogenase (EC 1.3.5.1). Genes: BJY26_003588 (A0A7Z0D5J0)
  a quinone + succinate = fumarate + a quinol [RHEA:40523]

Sub-pathway: (S)-malate from fumarate
Step 1 of 1: fumarate hydratase (EC 4.2.1.2). Genes: fumC (BJY26_002315, A0A7Z0D353)
  (S)-malate = fumarate + H2O [RHEA:12460]

Sub-pathway: oxaloacetate from (S)-malate (quinone route)
Step 1 of 1: malate dehydrogenase (quinone) (EC 1.1.5.4). Genes: mqo (BJY26_001824, A0A7Z0IH33)
  (S)-malate + a quinone = a quinol + oxaloacetate [RHEA:46012]

Sub-pathway: isocitrate from oxaloacetate
Step 1 of 2: citrate synthase (unknown stereospecificity) (EC 2.3.3.16); citrate (Si)-synthase (EC 2.3.3.1). Genes: BJY26_003708 (A0A7Z0D5S6), BJY26_002380 (A0A7Z0II18)
  oxaloacetate + acetyl-CoA + H2O = citrate + CoA + H(+) [RHEA:16845]
Step 2 of 2: aconitate hydratase (EC 4.2.1.3). Genes: BJY26_002476 (A0A7Z0D3I3)
  citrate = D-threo-isocitrate [RHEA:10336]
